A KEGG organism pathway
Organism: Thermotoga maritima MSB8 (Prokaryotes > Bacteria > Thermotogota > Thermotoga)
Derived from the reference map by orthology, which does not show that the pathway is active here.

[Reaction sequence 1]
(1) L-Serine <=> O-Acetyl-L-serine. L-Serine + Acetyl-CoA <=> O-Acetyl-L-serine + CoA (R00586, EC 2.3.1.30). Catalysed by serine O-acetyltransferase: THEMA_01335.
(2) O-Acetyl-L-serine + Hydrogen sulfide => L-Cysteine. O-Acetyl-L-serine + Hydrogen sulfide <=> L-Cysteine + Acetate (R00897, EC 2.5.1.47). Catalysed by cysteine synthase: THEMA_01340.

[Reaction sequence 2 (genes listed for only part of it)]
(1) L-Aspartate => 4-Phospho-L-aspartate. ATP + L-Aspartate <=> ADP + 4-Phospho-L-aspartate (R00480, EC 2.7.2.4). Catalysed by aspartate kinase: THEMA_06710; bifunctional aspartokinase / homoserine dehydrogenase 1: THEMA_01940.
(2) 4-Phospho-L-aspartate => L-Aspartate 4-semialdehyde. L-Aspartate 4-semialdehyde + Orthophosphate + NADP+ <=> 4-Phospho-L-aspartate + NADPH + H+ (R02291, EC 1.2.1.11). Catalysed by aspartate-semialdehyde dehydrogenase: THEMA_06685.
(3) L-Aspartate 4-semialdehyde <=> L-Homoserine. L-Homoserine + NAD+ <=> L-Aspartate 4-semialdehyde + NADH + H+ (R01773, EC 1.1.1.3). Catalysed by bifunctional aspartokinase / homoserine dehydrogenase 1: THEMA_01940. Alternatively: L-Homoserine + NADP+ <=> L-Aspartate 4-semialdehyde + NADPH + H+ (R01775, EC 1.1.1.3). Catalysed by bifunctional aspartokinase / homoserine dehydrogenase 1: THEMA_01940.
(4) L-Homoserine <=> O-Succinyl-L-homoserine. Succinyl-CoA + L-Homoserine <=> CoA + O-Succinyl-L-homoserine (R01777, EC 2.3.1.46). Catalysed by homoserine O-succinyltransferase/O-acetyltransferase: THEMA_00230.
(5) O-Succinyl-L-homoserine => L-Cystathionine. Reaction R03260. No gene is listed for this step.
(6) From the product of step 3: L-Homoserine => O-Phospho-L-homoserine. ATP + L-Homoserine <=> ADP + O-Phospho-L-homoserine (R01771, EC 2.7.1.39). Catalysed by homoserine kinase: THEMA_01950.
(7) O-Phospho-L-homoserine => L-Cystathionine. Reaction R13363. No gene is listed for this step.
(8) L-Cystathionine => L-Homocysteine. Reaction R01286. No gene is listed for this step.
(9) L-Homocysteine => L-Methionine. 5-Methyltetrahydrofolate + L-Homocysteine <=> Tetrahydrofolate + L-Methionine (R00946, EC 2.1.1.13). Catalysed by 5-methyltetrahydrofolate--homocysteine methyltransferase: THEMA_03385. Alternatively: 5-Methyltetrahydropteroyltri-L-glutamate + L-Homocysteine <=> Tetrahydropteroyltri-L-glutamate + L-Methionine (R04405, EC 2.1.1.14). Catalysed by 5-methyltetrahydropteroyltriglutamate--homocysteine methyltransferase: THEMA_07905.

[Reaction sequence 3 (genes listed for only part of it)]
(1) L-Methionine => S-Adenosyl-L-methionine. Orthophosphate + Diphosphate + S-Adenosyl-L-methionine <=> ATP + L-Methionine + H2O (R00177, EC 2.5.1.6). Catalysed by S-adenosylmethionine synthetase: THEMA_05955.
(2) S-Adenosyl-L-methionine => S-Adenosyl-L-homocysteine. Reaction R04858. No gene is listed for this step.
(3) S-Adenosyl-L-homocysteine => L-Homocysteine. S-Adenosyl-L-homocysteine + H2O <=> Adenosine + L-Homocysteine (R00192, EC 3.13.2.1). Catalysed by adenosylhomocysteinase: THEMA_03940.
(4) L-Serine + L-Homocysteine => L-Cystathionine. Reaction R01290. No gene is listed for this step.

[Further reactions]
  S-Adenosyl-L-methionine => S-Adenosylmethioninamine. S-Adenosyl-L-methionine + H+ <=> S-Adenosylmethioninamine + CO2 (R00178, EC 4.1.1.50). Catalysed by S-adenosylmethionine decarboxylase: THEMA_01390.
  S-Adenosylmethioninamine => 5'-Methylthioadenosine. S-Adenosylmethioninamine + Putrescine <=> 5'-Methylthioadenosine + Spermidine (R01920, EC 2.5.1.16). Catalysed by spermidine synthase: THEMA_01395.
  5'-Methylthioadenosine => 5-Methylthio-D-ribose. 5'-Methylthioadenosine + H2O <=> Adenine + 5-Methylthio-D-ribose (R01401, EC 3.2.2.9). Catalysed by adenosylhomocysteine nucleosidase: THEMA_08700.
  S-Methyl-5-thio-D-ribose 1-phosphate <=> S-Methyl-5-thio-D-ribulose 1-phosphate (R04420, EC 5.3.1.23). Catalysed by methylthioribose-1-phosphate isomerase: mtnA (THEMA_00080).
  S-Adenosyl-L-homocysteine => S-Ribosyl-L-homocysteine. S-Adenosyl-L-homocysteine + H2O <=> S-Ribosyl-L-homocysteine + Adenine (R00194, EC 3.2.2.9). Catalysed by adenosylhomocysteine nucleosidase: THEMA_08700.
  Methanethiol => L-Methionine. O-Acetyl-L-homoserine + Methanethiol <=> L-Methionine + Acetate (R00651, EC 2.5.1.49). Catalysed by O-acetylhomoserine (thiol)-lyase: THEMA_00225.
  5'-Methylthioadenosine => 5'-S-Methyl-5'-thioinosine. 5'-Methylthioadenosine + H2O <=> 5'-S-Methyl-5'-thioinosine + Ammonia (R09660, EC 3.5.4.31). Catalysed by 5-methylthioadenosine/S-adenosylhomocysteine deaminase: THEMA_09670.
  S-Inosyl-L-homocysteine => S-Adenosyl-L-homocysteine. S-Adenosyl-L-homocysteine + H2O <=> S-Inosyl-L-homocysteine + Ammonia (R00193, EC 3.5.4.28). Catalysed by 5-methylthioadenosine/S-adenosylhomocysteine deaminase: THEMA_09670.
  L-Homoserine => O-Acetyl-L-homoserine. Acetyl-CoA + L-Homoserine <=> CoA + O-Acetyl-L-homoserine (R01776, EC 2.3.1.31). Catalysed by homoserine O-succinyltransferase/O-acetyltransferase: THEMA_00230.
  O-Acetyl-L-homoserine => L-Homocysteine. O-Acetyl-L-homoserine + Hydrogen sulfide <=> L-Homocysteine + Acetate (R01287, EC 2.5.1.49). Catalysed by O-acetylhomoserine (thiol)-lyase: THEMA_00225.
  O-Acetyl-L-homoserine => L-Homocysteine. O-Acetyl-L-homoserine + Thiosulfate + Thioredoxin + H+ <=> L-Homocysteine + Sulfite + Thioredoxin disulfide + Acetate (R02026). Catalysed by O-acetylhomoserine (thiol)-lyase: THEMA_00225.
  2-Oxobutanoate <=> (S)-2-Aminobutanoate. (S)-2-Aminobutanoate + 2-Oxoglutarate <=> 2-Oxobutanoate + L-Glutamate (R10991, EC 2.6.1.42). Catalysed by branched-chain amino acid aminotransferase: THEMA_00485.
  3-Sulfino-L-alanine => 3-Sulfinylpyruvate. 3-Sulfino-L-alanine + 2-Oxoglutarate <=> 3-Sulfinylpyruvate + L-Glutamate (R02619, EC 2.6.1.1). Catalysed by aspartate aminotransferase: THEMA_05750, THEMA_08060.
  Mercaptopyruvate => 3-Mercaptolactate. 3-Mercaptolactate + NAD+ <=> Mercaptopyruvate + NADH + H+ (R03104, EC 1.1.1.27). Catalysed by L-lactate dehydrogenase: THEMA_04835.
  L-Cysteine <=> Mercaptopyruvate. L-Cysteine + 2-Oxoglutarate <=> Mercaptopyruvate + Glutamate (R00896, EC 2.6.1.1). Catalysed by aspartate aminotransferase: THEMA_05750, THEMA_08060.
  L-Cysteate <=> 3-Sulfopyruvate. L-Cysteate + 2-Oxoglutarate <=> 3-Sulfopyruvate + L-Glutamate (R02433, EC 2.6.1.1). Catalysed by aspartate aminotransferase: THEMA_05750, THEMA_08060.
  D-Cysteine => Pyruvate. D-Cysteine + H2O <=> Hydrogen sulfide + Ammonia + Pyruvate (R01874, EC 4.4.1.15). Catalysed by D-cysteine desulfhydrase: THEMA_03600.
  3-Phosphonooxypyruvate <=> 3-Phospho-D-glycerate. 3-Phospho-D-glycerate + NAD+ <=> 3-Phosphonooxypyruvate + NADH + H+ (R01513, EC 1.1.1.95). Catalysed by D-3-phosphoglycerate dehydrogenase / 2-oxoglutarate reductase: THEMA_03090.
  O-Phospho-L-serine => L-Cysteine. O-Phospho-L-serine + Hydrogen sulfide <=> L-Cysteine + Orthophosphate (R07274, EC 2.5.1.47). Catalysed by cysteine synthase: THEMA_01340.
  L-Methionine S-oxide => L-Methionine. L-Methionine + Thioredoxin disulfide + H2O <=> L-Methionine S-oxide + Thioredoxin (R02025, EC 1.8.4.14). Catalysed by L-methionine (R)-S-oxide reductase: THEMA_02080.

This pathway is Cysteine and methionine metabolism - Thermotoga maritima MSB8.
KEGG pathway tmi00270
Class: Metabolism > Amino acid metabolism

[Modules complete in this genome]
  Cysteine biosynthesis, serine => cysteine (M00021)
